Coenzyme A biosynthesis in Marixanthomonas spongiae

Class: Cofactor biosynthesis. Proteins placed by automatic annotation (unreviewed entries).

Sub-pathway: CoA from (R)-pantothenate
Step 1 of 5: pantothenate kinase (EC 2.7.1.33). Genes: coaX (DDV96_02100, A0A2U0I891)
  (R)-pantothenate + ATP = (R)-4'-phosphopantothenate + ADP + H(+) [RHEA:16373]
Step 3 of 5: phosphopantothenoylcysteine decarboxylase (EC 4.1.1.36); phosphopantothenate--cysteine ligase (CTP) (EC 6.3.2.5). Genes: coaBC (DDV96_04585, A0A2U0I680)
  N-[(R)-4-phosphopantothenoyl]-L-cysteine + H(+) = (R)-4'-phosphopantetheine + CO2 [RHEA:16793]
  (R)-4'-phosphopantothenate + L-cysteine + CTP = N-[(R)-4-phosphopantothenoyl]-L-cysteine + CMP + diphosphate + H(+) [RHEA:19397]
Step 4 of 5: pantetheine-phosphate adenylyltransferase (EC 2.7.7.3). Genes: coaD (DDV96_00180, A0A2U0I7A9)
  (R)-4'-phosphopantetheine + ATP + H(+) = 3'-dephospho-CoA + diphosphate [RHEA:19801]
Step 5 of 5: dephospho-CoA kinase (EC 2.7.1.24). Genes: coaE (DDV96_04630, A0A2U0I601)
  3'-dephospho-CoA + ATP = ADP + CoA + H(+) [RHEA:18245]
